Coenzyme A biosynthesis in Pseudosulfitobacter pseudonitzschiae

Class: Cofactor biosynthesis. Proteins placed by automatic annotation (unreviewed entries).

Sub-pathway: CoA from (R)-pantothenate
Step 1 of 5: pantothenate kinase (EC 2.7.1.33). Genes: coaX (SUH3_02980, A0A073J5R1), coaX (SULPSESMR1_01847, A0A221K0Y2)
  (R)-pantothenate + ATP = (R)-4'-phosphopantothenate + ADP + H(+) [RHEA:16373]
Step 3 of 5: phosphopantothenoylcysteine decarboxylase (EC 4.1.1.36); phosphopantothenate--cysteine ligase (CTP) (EC 6.3.2.5). Genes: coaBC (SUH3_21145, A0A073J0Y2), coaBC (SULPSESMR1_00061, A0A221JW33)
  N-[(R)-4-phosphopantothenoyl]-L-cysteine + H(+) = (R)-4'-phosphopantetheine + CO2 [RHEA:16793]
  (R)-4'-phosphopantothenate + L-cysteine + CTP = N-[(R)-4-phosphopantothenoyl]-L-cysteine + CMP + diphosphate + H(+) [RHEA:19397]
Step 4 of 5: pantetheine-phosphate adenylyltransferase (EC 2.7.7.3). Genes: coaD (SUH3_02440, A0A073J7B6), coaD (SULPSESMR1_01131, A0A221JYZ4)
  (R)-4'-phosphopantetheine + ATP + H(+) = 3'-dephospho-CoA + diphosphate [RHEA:19801]
Step 5 of 5: dephospho-CoA kinase (EC 2.7.1.24). Genes: coaE (SUH3_09860, A0A073J551), coaE (SULPSESMR1_03191, A0A221K4N9)
  3'-dephospho-CoA + ATP = ADP + CoA + H(+) [RHEA:18245]
